Gluconeogenesis in Desulfofundulus thermosubterraneus DSM 16057

Class: Carbohydrate biosynthesis. Proteins placed by automatic annotation (unreviewed entries).

Member: fructose-bisphosphatase (EC 3.1.3.11); fructose-bisphosphate aldolase (EC 4.1.2.13). Genes: fbp (SAMN02745219_01339, A0A1M6EZI1)
  beta-D-fructose 1,6-bisphosphate + H2O = beta-D-fructose 6-phosphate + phosphate [RHEA:11064]
  beta-D-fructose 1,6-bisphosphate = D-glyceraldehyde 3-phosphate + dihydroxyacetone phosphate [RHEA:14729]
Member: triose-phosphate isomerase (EC 5.3.1.1). Genes: tpiA (SAMN02745219_00592, A0A1M6C4Q7)
  D-glyceraldehyde 3-phosphate = dihydroxyacetone phosphate [RHEA:18585]
Member: phosphoenolpyruvate carboxykinase (ATP) (EC 4.1.1.49). Genes: SAMN02745219_01648 (A0A1M6G6F9)
  oxaloacetate + ATP = phosphoenolpyruvate + ADP + CO2 [RHEA:18617]
